Organism: Capsicum annuum
Source: MapMan bin assignment (PLAZA 5.0)

Genes assigned to this bin (1):
- CAN.G436.2

MapMan bin: Vesicle trafficking > post-Golgi trafficking > vesicle tethering > RAB5-RAB7-dependent pathway > RAB5 plant-specific effector (PUF2)
Identifier: 22.3.4.5.4
Parent bin: Vesicle trafficking > post-Golgi trafficking > vesicle tethering > RAB5-RAB7-dependent pathway
